One subsystem of 228230.4 (emmamglass/ProbioticsAndWomensHealth), a genome-scale metabolic model of Mycolicibacterium canariasense: 3 reactions and 25 genes.
The model file names no subsystems; reactions are grouped by the subsystem or pathway that their identifiers have in BiGG, VMH, KEGG or MetaCyc, so a group may be only a fragment of its pathway.
Identifiers like mbs:MRBBS_3184 are KEGG genes, often of other species, which seem to stand in for this genome's matching genes.

reaction | equation | compartment | EC | gene rule | PMID
rxn11894 | 9-cis-Retinol + NADP <=> 9-cis-Retinal + NADPH + H+ | cytosol | 1.1.1.- | mbs:MRBBS_3184 or ccx:COCOR_00754 or pdh:B9T62_23125 or miz:BAB75_18410 or hoh:Hoch_2073 | -
Retinol: Nadp+ Oxidoreductase | Retinol + NADP <=> Retinal + NADPH + H+ | cytosol | 1.1.1.-, 1.1.1.300 | mbs:MRBBS_3184 or ccx:COCOR_00754 or pdh:B9T62_23125 or miz:BAB75_18410 or hoh:Hoch_2073 | -
Retinol Dehydrogenase | NAD + Retinol <=> NADH + H+ + Retinal | cytosol | 1.1.1.1, 1.1.1.105 | myn:MyAD_01480 or leif:HF024_06115 or msm:MSMEG_0127 or reh:H16_B1699 or lpl:lp_0082 or salt:AO058_16765 or myv:G155_05085 or msa:Mycsm_03293 or bxe:Bxe_B2518 or rop:ROP_33600 or msm:MSMEG_6616 or mdr:MDOR_25280 or msm:MSMEG_1138 or bts:Btus_1061 or pca:Pcar_2506 or mhas:MHAS_03650 or mmi:MMAR_4911 or tuz:TUZN_2066 or mdx:BTO20_12475 or mfj:MFLOJ_18620 | -

Genes: mbs:MRBBS_3184, ccx:COCOR_00754, pdh:B9T62_23125, miz:BAB75_18410, hoh:Hoch_2073, myn:MyAD_01480, leif:HF024_06115, msm:MSMEG_0127, reh:H16_B1699, lpl:lp_0082, salt:AO058_16765, myv:G155_05085, msa:Mycsm_03293, bxe:Bxe_B2518, rop:ROP_33600, msm:MSMEG_6616, mdr:MDOR_25280, msm:MSMEG_1138, bts:Btus_1061, pca:Pcar_2506, mhas:MHAS_03650, mmi:MMAR_4911, tuz:TUZN_2066, mdx:BTO20_12475, mfj:MFLOJ_18620

Subsystem: Retinol metabolism